# Protein homeostasis > ubiquitin-proteasome system > ubiquitin-fold protein conjugation > SUMO conjugation (sumoylation) > SUMO conjugation E2 enzyme (SCE1)

Organism: Aegilops tauschii
Source: MapMan bin assignment (PLAZA 5.0)

Genes assigned to this bin (2):
- AET2Gv20882100
- AET4Gv20809100

Identifier: 19.2.2.2.3
Parent bin: Protein homeostasis > ubiquitin-proteasome system > ubiquitin-fold protein conjugation > SUMO conjugation (sumoylation)
